Pathway: Pentose phosphate pathway - Miniphocaeibacter halophilus
KEGG pathway mhap00030
Organism: Miniphocaeibacter halophilus (Prokaryotes > Bacteria > other Bacillota > Miniphocaeibacter)
Projected from a reference pathway through KEGG orthologs, so not all of it need apply to this organism.
Class: Metabolism > Carbohydrate metabolism

## Pentose phosphate pathway, non-oxidative phase, fructose-6P => ribose-5P (module M00007, complete in this genome)
1) D-Fructose 6-phosphate + D-Glyceraldehyde 3-phosphate <=> D-Erythrose 4-phosphate + D-Xylulose 5-phosphate (R01067, EC 2.2.1.1). Catalysed by transketolase: tkt (JFY71_11215).
2) D-Erythrose 4-phosphate + D-Fructose 6-phosphate <=> Sedoheptulose 7-phosphate + D-Glyceraldehyde 3-phosphate. Sedoheptulose 7-phosphate + D-Glyceraldehyde 3-phosphate <=> D-Erythrose 4-phosphate + D-Fructose 6-phosphate (R08575, EC 2.2.1.2). Catalysed by transaldolase: fsa (JFY71_11690).
3) Sedoheptulose 7-phosphate + D-Glyceraldehyde 3-phosphate <=> D-Ribose 5-phosphate + D-Xylulose 5-phosphate (R01641, EC 2.2.1.1). Catalysed by transketolase: tkt.
4) D-Xylulose 5-phosphate <=> D-Ribulose 5-phosphate. D-Ribulose 5-phosphate <=> D-Xylulose 5-phosphate (R01529, EC 5.1.3.1). Catalysed by ribulose-phosphate 3-epimerase: rpe (JFY71_10785).
5) D-Ribulose 5-phosphate <=> D-Ribose 5-phosphate. D-Ribose 5-phosphate <=> D-Ribulose 5-phosphate (R01056, EC 5.3.1.6). Catalysed by ribose 5-phosphate isomerase B: rpiB (JFY71_11880).

## Pentose phosphate pathway (Pentose phosphate cycle) (module M00004, partly present)
1) beta-D-Glucose 6-phosphate => D-Glucono-1,5-lactone 6-phosphate. Reaction R02736 or R10907. No gene is listed for this step.
2) D-Glucono-1,5-lactone 6-phosphate => 6-Phospho-D-gluconate. Reaction R02035. No gene is listed for this step.
3) 6-Phospho-D-gluconate => D-Ribulose 5-phosphate. Reaction R01528 or R10221. No gene is listed for this step.
4) D-Ribulose 5-phosphate <=> D-Xylulose 5-phosphate. Reaction R01529 (rpe), as in step 4 of module M00007.
5) From the product of step 3: D-Ribulose 5-phosphate <=> D-Ribose 5-phosphate. Reaction R01056 (rpiB), as in step 5 of module M00007.
6) D-Ribose 5-phosphate + D-Xylulose 5-phosphate <=> Sedoheptulose 7-phosphate + D-Glyceraldehyde 3-phosphate. Reaction R01641 (tkt), as in step 3 of module M00007.
7) Sedoheptulose 7-phosphate + D-Glyceraldehyde 3-phosphate <=> D-Erythrose 4-phosphate + D-Fructose 6-phosphate. Reaction R08575 (fsa), as in step 2 of module M00007.
8) D-Erythrose 4-phosphate + D-Xylulose 5-phosphate <=> D-Fructose 6-phosphate + D-Glyceraldehyde 3-phosphate. Reaction R01067 (tkt), as in step 1 of module M00007.
9) D-Fructose 6-phosphate <=> alpha-D-Glucose 6-phosphate. alpha-D-Glucose 6-phosphate <=> D-Fructose 6-phosphate (R13199, EC 5.3.1.9). Catalysed by glucose-6-phosphate isomerase: JFY71_01215.
10) alpha-D-Glucose 6-phosphate <=> beta-D-Glucose 6-phosphate (R02739, EC 5.3.1.9). Catalysed by glucose-6-phosphate isomerase: JFY71_01215.

## Formaldehyde assimilation, ribulose monophosphate pathway (module M00345, partly present)
1) D-Ribulose 5-phosphate + Formaldehyde <=> D-arabino-Hex-3-ulose 6-phosphate. Reaction R05338. No gene is listed for this step.
2) D-arabino-Hex-3-ulose 6-phosphate <=> D-Fructose 6-phosphate. Reaction R05339. No gene is listed for this step.
3) D-Fructose 6-phosphate => D-Fructose 1,6-bisphosphate. ATP + D-Fructose 6-phosphate <=> ADP + D-Fructose 1,6-bisphosphate (R00756, EC 2.7.1.11). Catalysed by 6-phosphofructokinase 1: pfkA (JFY71_11890).
4) D-Fructose 1,6-bisphosphate <=> D-Glyceraldehyde 3-phosphate. D-Fructose 1,6-bisphosphate <=> Glycerone phosphate + D-Glyceraldehyde 3-phosphate (R01068, EC 4.1.2.13). Catalysed by fructose-bisphosphate aldolase, class II: fba (JFY71_01115).

## Further reactions
* 2-Dehydro-3-deoxy-6-phospho-D-gluconate <=> D-Glyceraldehyde 3-phosphate + Pyruvate (R05605, EC 4.1.2.14). Catalysed by 2-dehydro-3-deoxyphosphogluconate aldolase / (4S)-4-hydroxy-2-oxoglutarate aldolase: JFY71_00745, JFY71_01960.
* D-Ribose 5-phosphate <=> 5-Phospho-alpha-D-ribose 1-diphosphate. ATP + D-Ribose 5-phosphate <=> AMP + 5-Phospho-alpha-D-ribose 1-diphosphate (R01049, EC 2.7.6.1). Catalysed by ribose-phosphate pyrophosphokinase: JFY71_00335.
* D-Glyceraldehyde => D-Glycerate. D-Glyceraldehyde + H2O + Oxidized ferredoxin <=> D-Glycerate + H+ + Reduced ferredoxin (R08571, EC 1.2.7.5). Catalysed by aldehyde:ferredoxin oxidoreductase: JFY71_05820.
* 2-Dehydro-3-deoxy-D-gluconate => 2-Dehydro-3-deoxy-6-phospho-D-gluconate. ATP + 2-Dehydro-3-deoxy-D-gluconate <=> ADP + 2-Dehydro-3-deoxy-6-phospho-D-gluconate (R01541, EC 2.7.1.45). Catalysed by 2-dehydro-3-deoxygluconokinase: JFY71_00750, JFY71_02190, JFY71_06425.
* D-Fructose 1,6-bisphosphate => D-Fructose 6-phosphate. D-Fructose 1,6-bisphosphate + H2O <=> D-Fructose 6-phosphate + Orthophosphate (R00762, EC 3.1.3.11). Catalysed by fructose-1,6-bisphosphatase II: glpX (JFY71_11685); fructose-1,6-bisphosphatase III: JFY71_02070.
* alpha-D-Glucose 6-phosphate <=> beta-D-Fructose 6-phosphate (R02740, EC 5.3.1.9). Catalysed by glucose-6-phosphate isomerase: JFY71_01215.
* D-Ribose <=> D-Ribose 5-phosphate. ATP + D-Ribose <=> ADP + D-Ribose 5-phosphate (R01051, EC 2.7.1.15). Catalysed by ribokinase: rbsK (JFY71_07020).
* alpha-D-Ribose 1-phosphate <=> D-Ribose 5-phosphate (R01057, EC 5.4.2.7). Catalysed by phosphopentomutase: JFY71_07950.
* 2-Deoxy-D-ribose 1-phosphate <=> 2-Deoxy-D-ribose 5-phosphate (R02749, EC 5.4.2.7). Catalysed by phosphopentomutase: JFY71_07950.
* 2-Deoxy-D-ribose 5-phosphate <=> D-Glyceraldehyde 3-phosphate. 2-Deoxy-D-ribose 5-phosphate <=> D-Glyceraldehyde 3-phosphate + Acetaldehyde (R01066, EC 4.1.2.4). Catalysed by deoxyribose-phosphate aldolase: deoC (JFY71_01760), deoC (JFY71_07960).
* Deoxyribose <=> 2-Deoxy-D-ribose 5-phosphate. 2-Deoxy-D-ribose 5-phosphate + ADP <=> Deoxyribose + ATP (R02750, EC 2.7.1.15). Catalysed by ribokinase: rbsK.

## Modules complete in this genome
* PRPP biosynthesis, ribose-5P => PRPP (M00005)
* Pentose phosphate pathway, non-oxidative phase, fructose-6P => ribose-5P (M00007)
* Galacturonate degradation, bacteria, galacturonate => pyruvate + glyceraldehyde-3P (M00631)
